Mycobactin biosynthesis in Mycobacteroides chelonae

Class: Siderophore biosynthesis. Proteins placed by automatic annotation (unreviewed entries).

Other members. Genes: BKG84_23270 (A0A1S1LV79), BKG84_00690 (A0A1S1LXP3), BKG84_24140 (A0A1S1M0I3), BKG84_01330 (A0A1S1M0V7), BKG84_01335 (A0A1S1M1E5), BKG84_01325 (A0A1S1M210), BKG84_12690 (A0A1S1M215), BKG84_15455 (A0A1S1M8A5), BKG84_18895 (A0A1S1MA44), BKG84_12695 (A0A1S1MB06), BKG84_15450 (A0A1S1MFH5)
